Transport, extracellular in Sphingomonas jaspsi DSM 18422
Subsystem of EMBL GEMs Sphingomonas jaspsi DSM 18422, a genome-scale metabolic model of Sphingomonas jaspsi DSM 18422. It holds 28 reactions and 10 genes.
The model file names no subsystems; reactions are grouped by the subsystem or pathway that their identifiers have in BiGG, VMH, KEGG or MetaCyc, so a group may be only a fragment of its pathway.

reaction | equation | compartment | EC | gene rule | PMID
Acetaldehyde reversible transport | Acetaldehyde [extracellular space] <-> Acetaldehyde [cytosol] | several | - | none (spontaneous) | -
L arganine reversible transport via proton symport | L-Arginine [extracellular space] + H+ [extracellular space] -> L-Arginine [cytosol] + H+ [cytosol] | several | - | WP_037498200.1 | -
ARGtiDF | L-Arginine [extracellular space] <-> L-Arginine [cytosol] | several | - | WP_037498200.1 | -
Benzoate transport (diffusion) | Benzoate [extracellular space] <-> Benzoate [cytosol] | several | - | none (spontaneous) | -
Choline transport via proton symport | Choline [extracellular space] + H+ [extracellular space] <-> Choline [cytosol] + H+ [cytosol] | several | - | - | -
CO2 transporter via diffusion | CO2 [extracellular space] <-> CO2 [cytosol] | several | - | none (spontaneous) | -
Deoxyadenosine transport in via proton symport | Deoxyadenosine [extracellular space] + H+ [extracellular space] -> Deoxyadenosine [cytosol] + H+ [cytosol] | several | - | WP_037500986.1 | -
Deoxycytidine transport in via proton symport | Deoxycytidine [extracellular space] + H+ [extracellular space] -> Deoxycytidine [cytosol] + H+ [cytosol] | several | - | WP_037500986.1 | -
Deoxyuridine transport in via proton symport | Deoxyuridine [extracellular space] + H+ [extracellular space] -> Deoxyuridine [cytosol] + H+ [cytosol] | several | - | WP_037500986.1 | -
Ethanolamine transport via diffusion  extracellular | Ethanolamine [extracellular space] <-> Ethanolamine [cytosol] | several | - | - | -
D-glucose transport in via proton symport | D-Glucose [extracellular space] + H+ [extracellular space] -> D-Glucose [cytosol] + H+ [cytosol] | several | - | WP_037499293.1 | -
Glyceraldehyde facilitated diffusion | D-Glyceraldehyde [extracellular space] <-> D-Glyceraldehyde [cytosol] | several | - | WP_037502755.1 | -
Glycerol transport via channel | Glycerol [cytosol] <-> Glycerol [extracellular space] | several | - | WP_037502755.1 | -
H2O transport via diffusion | H2O [extracellular space] <-> H2O [cytosol] | several | - | WP_037503155.1 (can also be spontaneous) | -
H2St | Hydrogen sulfide [extracellular space] <-> Hydrogen sulfide [cytosol] | several | - | none (spontaneous) | -
Lactose transport via proton symport | H+ [extracellular space] + Lactose [extracellular space] <-> H+ [cytosol] + Lactose [cytosol] | several | - | - | -
LYStiDF | L-Lysine [extracellular space] <-> L-Lysine [cytosol] | several | - | WP_037498200.1 | -
Ammonia reversible transport | Ammonium [extracellular space] <-> Ammonium [cytosol] | several | - | none (spontaneous) | -
O2 transport  diffusion | O2 [extracellular space] <-> O2 [cytosol] | several | - | none (spontaneous) | -
Ornithine transport via diffusion | Ornithine [extracellular space] <-> Ornithine [cytosol] | several | - | WP_037498200.1 | -
Phosphate reversible transport via symport | H+ [extracellular space] + Phosphate [extracellular space] <-> H+ [cytosol] + Phosphate [cytosol] | several | - | WP_037501224.1 | -
L proline reversible transport via proton symport | H+ [extracellular space] + L-Proline [extracellular space] <-> H+ [cytosol] + L-Proline [cytosol] | several | - | WP_037497984.1 or WP_037503051.1 | -
Na+/Proline-L symporter | Sodium [extracellular space] + L-Proline [extracellular space] -> Sodium [cytosol] + L-Proline [cytosol] | several | - | WP_037497984.1 | -
Pyridoxine transport via diffusion | Pyridoxine [extracellular space] <-> Pyridoxine [cytosol] | several | - | - | -
Spermidine transport out via proton antiport | Spermidine [cytosol] + H+ [extracellular space] -> H+ [cytosol] + Spermidine [extracellular space] | several | - | WP_037500975.1 | -
Succinate transport via proton symport | H+ [extracellular space] + Succinate [extracellular space] <-> H+ [cytosol] + Succinate [cytosol] | several | - | WP_037501712.1 | -
Urea transport via facilitate diffusion | Urea [extracellular space] <-> Urea [cytosol] | several | - | WP_037502755.1 | -
Uridine transport in via proton symport | H+ [extracellular space] + Uridine [extracellular space] -> H+ [cytosol] + Uridine [cytosol] | several | - | WP_037500986.1 | -

Genes: WP_037498200.1, WP_037500986.1, WP_037499293.1, WP_037502755.1, WP_037503155.1, WP_037501224.1, WP_037497984.1, WP_037503051.1, WP_037500975.1, WP_037501712.1